Organism: Atractosteus spatula. Proteins placed by automatic annotation (unreviewed entries).

Other members. Genes: Pnpo (GTO95_0007639, A0A8J7NJ63)

Pathway: pyridoxal 5'-phosphate salvage (cofactor metabolism) in Atractosteus spatula.
